# Peptidoglycan biosynthesis - Pseudomonas agarici
KEGG pathway pagb00550
Organism: Pseudomonas agarici (Prokaryotes > Bacteria > other Gammaproteobacteria > Pseudomonas)
Derived from the reference map by orthology, which does not show that the pathway is active here.
Only part of this genome's gene assignments is listed here.
Class: Metabolism > Glycan biosynthesis and metabolism

Peptidoglycan is a macromolecule made of long aminosugar strands cross-linked by short peptides. It forms the cell wall in bacteria surrounding the cytoplasmic membrane. The glycan strands are typically comprised of repeating N-acetylglucosamine (GlcNAc) and N-acetylmuramic acid (MurNAc) disaccharides. Each MurNAc is linked to a peptide of three to five amino acid residues. Disaccharide subunits are first assembled on the cytoplasmic side of the bacterial membrane on a polyisoprenoid anchor (lipid I and II). Polymerization of disaccharide subunits by transglycosylases and cross-linking of glycan strands by transpeptidases occur on the other side of the membrane. Bacterial cell wall biosynthesis inhibitors form a major class of antibiotics.

## Reactions
* UDP-N-acetylmuramate => UDP-N-acetylmuramoyl-L-alanine. ATP + UDP-N-acetylmuramate + L-Alanine <=> ADP + Orthophosphate + UDP-N-acetylmuramoyl-L-alanine (R03193, EC 6.3.2.8). Catalysed by UDP-N-acetylmuramate--alanine ligase: murC (AWM79_16785).
* UDP-N-acetylmuramoyl-L-alanine => UDP-N-acetylmuramoyl-L-alanyl-D-glutamate. ATP + UDP-N-acetylmuramoyl-L-alanine + D-Glutamate <=> ADP + Orthophosphate + UDP-N-acetylmuramoyl-L-alanyl-D-glutamate (R02783, EC 6.3.2.9). Catalysed by UDP-N-acetylmuramoylalanine--D-glutamate ligase: murD (AWM79_16770).
* MurAc(oyl-L-Ala-D-gamma-Glu-L-Lys-D-Ala-D-Ala)-diphospho-undecaprenol => Undecaprenyl-diphospho-N-acetylmuramoyl-(N-acetylglucosamine)-L-alanyl-gamma-D-glutamyl-L-lysyl-D-alanyl-D-alanine. MurAc(oyl-L-Ala-D-gamma-Glu-L-Lys-D-Ala-D-Ala)-diphospho-undecaprenol + UDP-N-acetyl-alpha-D-glucosamine <=> Undecaprenyl-diphospho-N-acetylmuramoyl-(N-acetylglucosamine)-L-alanyl-gamma-D-glutamyl-L-lysyl-D-alanyl-D-alanine + UDP (R05662, EC 2.4.1.227). Catalysed by UDP-N-acetylglucosamine--N-acetylmuramyl-(pentapeptide) pyrophosphoryl-undecaprenol N-acetylglucosamine transferase: murG (AWM79_16780).
* Undecaprenyl-diphospho-N-acetylmuramoyl-L-alanyl-D-glutamyl-meso-2,6-diaminopimeloyl-D-alanyl-D-alanine => Undecaprenyl-diphospho-N-acetylmuramoyl-(N-acetylglucosamine)-L-alanyl-D-glutamyl-meso-2,6-diaminopimeloyl-D-alanyl-D-alanine. Undecaprenyl-diphospho-N-acetylmuramoyl-L-alanyl-D-glutamyl-meso-2,6-diaminopimeloyl-D-alanyl-D-alanine + UDP-N-acetyl-alpha-D-glucosamine <=> Undecaprenyl-diphospho-N-acetylmuramoyl-(N-acetylglucosamine)-L-alanyl-D-glutamyl-meso-2,6-diaminopimeloyl-D-alanyl-D-alanine + UDP (R05032, EC 2.4.1.227). Catalysed by UDP-N-acetylglucosamine--N-acetylmuramyl-(pentapeptide) pyrophosphoryl-undecaprenol N-acetylglucosamine transferase: murG.

## Other genes on the map
* AWM79_16750: cell division protein [K03587; EC 3.4.16.4]
* mtgA (AWM79_01705): peptidoglycan glycosyltransferase [K03814; EC 2.4.99.28]
* AWM79_18250: penicillin-binding protein 1B [K05365; EC 2.4.99.28, 3.4.16.4]
* AWM79_07335: D-alanyl-D-alanine carboxypeptidase [K07258; EC 3.4.16.4]
